# Cobalamin transport and metabolism - Verrucomicrobia bacterium S94
KEGG pathway vbs04980
Organism: Verrucomicrobia bacterium S94 (Prokaryotes > Bacteria > Verrucomicrobiota > unclassified Verrucomicrobia)
Derived from the reference map by orthology, which does not show that the pathway is active here.
Class: Organismal Systems > Digestive system

## Interactions and regulation (reference wiring, genes placed by orthology)
- EGM51_02605 [MMAB] activates Cob(II)alamin by binding.

## Genes
- EGM51_02605: cob(I)yrinic acid a,c-diamide adenosyltransferase [K00798; EC 2.5.1.17]
- metH (EGM51_10770): methionine synthase [K00548; EC 2.1.1.13]
- EGM51_11285: methionine synthase [K00548; EC 2.1.1.13]
